Organism: Ceratophyllum demersum
Source: MapMan bin assignment (PLAZA 5.0)

Genes assigned to this bin (2):
- CDE05G1619
- CDE11G0237

MapMan bin: Carbohydrate metabolism > sucrose metabolism > biosynthesis > cytosolic phosphoglucose isomerase
Identifier: 3.1.2.4
Parent bin: Carbohydrate metabolism > sucrose metabolism > biosynthesis
